S-adenosyl-L-methionine biosynthesis in Rhodoblastus sphagnicola

Class: Amino-acid biosynthesis. Proteins placed by automatic annotation (unreviewed entries).

Other members. Genes: CCR94_23405 (A0A2S6MUD8)
